Acetoin degradation in Halalkalibacter hemicellulosilyticusJCM 9152

Class: Ketone degradation. Proteins placed by automatic annotation (unreviewed entries).

Other members. Genes: JCM9152_3935 (W4QJZ6)
